One subsystem of EMBL GEMs Flavobacterium rivuli WB 3 3 2 DSM 21788, a genome-scale metabolic model of Flavobacterium rivuli WB 3 3 2 DSM 21788: 3 reactions and 2 genes.
The model file names no subsystems; reactions are grouped by the subsystem or pathway that their identifiers have in BiGG, VMH, KEGG or MetaCyc, so a group may be only a fragment of its pathway.

reaction | equation | compartment | EC | gene rule | PMID
Alpha-N-arabinofuranosidase | 2 H2O + Alpha-L-Arabinan (3 subunits) => 3 L-Arabinose | extracellular space | - | WP_020212400.1 | -
Ribitol transport in via proton symporter | H+ [extracellular space] + Ribitol [extracellular space] => H+ [cytosol] + Ribitol [cytosol] | several | - | - | -
Ribitol dehydrogenase | Nicotinamide adenine dinucleotide + Ribitol <=> H+ + Nicotinamide adenine dinucleotide - reduced + D-Ribulose | cytosol | 1.1.1.56 | WP_020214694.1 | -

Genes: WP_020212400.1, WP_020214694.1

Subsystem: Pentose and glucuronate interconversions